# Naphthalene degradation - Bordetella flabilis
KEGG pathway bfz00626
Organism: Bordetella flabilis (Prokaryotes > Bacteria > Betaproteobacteria > Bordetella)
Genes are placed on KEGG's reference pathway by orthology. The organism may not use every step.
Class: Metabolism > Xenobiotics biodegradation and metabolism

Reactions
- 1-Hydroxymethylnaphthalene => 1-Naphthaldehyde. 1-Hydroxymethylnaphthalene + NAD+ <=> 1-Naphthaldehyde + NADH + H+ (R06917, EC 1.1.1.1). Catalysed by S-(hydroxymethyl)glutathione dehydrogenase / alcohol dehydrogenase: BAU07_00780.
- (2-Naphthyl)methanol => 2-Naphthaldehyde. (2-Naphthyl)methanol + NAD+ <=> 2-Naphthaldehyde + NADH + H+ (R06927, EC 1.1.1.1). Catalysed by S-(hydroxymethyl)glutathione dehydrogenase / alcohol dehydrogenase: BAU07_00780.
